A KEGG organism pathway
Organism: Drosophila melanogaster (fruit fly) (Eukaryotes > Animals > Insects > Diptera)
The steps and any description are KEGG's general ones. This genome's genes are matched to them by orthology.

Genes:
Ercc1 (Dmel_CG10215): Ercc1 [K10849]
PCNA2 (Dmel_CG10262): proliferating cell nuclear antigen 2 [K04802]
PolE2 (Dmel_CG10489): DNA polymerase epsilon subunit 2 [K02325; EC 2.7.7.7]
CG10694 (Dmel_CG10694): uncharacterized protein [K10839]
mus201 (Dmel_CG10890): mutagen-sensitive 201, isoform C [K10846]
Ssl1 (Dmel_CG11115): suppressor of stem-loop mutation, isoform B [K03142]
Gnf1 (Dmel_CG1119): germ line transcription factor 1, isoform A [K10754]
Polr2H (Dmel_CG11246): RNA polymerase II, I and III subunit H [K03016]
PolE4 (Dmel_CG11301): DNA polymerase epsilon subunit 4, isoform B [K03506; EC 2.7.7.7]
Polr2F (Dmel_CG1163): RNA polymerase II, I and III subunit F [K03014]
Polr2E (Dmel_CG11979): RNA polymerase II, I and III subunit E, isoform B [K03013]
PolD2 (Dmel_CG12018): DNA polymerase delta subunit 2 [K02328]
Chrac-14 (Dmel_CG13399): chromatin accessibility complex 14kD protein [K02326; EC 2.7.7.7]
Polr2L (Dmel_CG13628): RNA polymerase II, I and III subunit L [K03007]
RfC4 (Dmel_CG14999): replication factor C subunit 4 [K10755]
RPA3 (Dmel_CG15220): replication protein A3, isoform B [K10740]
Polr2A (Dmel_CG1554): RNA polymerase II subunit A [K03006; EC 2.7.7.6]
Roc1a (Dmel_CG16982): regulator of cullins 1a, isoform D [K03868; EC 2.3.2.32]
Roc1b (Dmel_CG16988): regulator of cullins 1b [K03868; EC 2.3.2.32]
Rad23 (Dmel_CG1836): Rad23, isoform C [K10839]
Polr2G (Dmel_CG31155): RNA polymerase II subunit G [K03015]
Polr2B (Dmel_CG3180): RNA polymerase II subunit B, isoform B [K03010; EC 2.7.7.6]
Polr2I (Dmel_CG3284): RNA polymerase II subunit I, isoform B [K03017]
Cdk7 (Dmel_CG3319): Cyclin-dependent kinase 7 [K02202; EC 2.7.11.22, 2.7.11.23]
Polr2K (Dmel_CG34186): RNA polymerase II, I and III subunit K [K03009]
mei-9 (Dmel_CG3697): meiotic 9, isoform B [K10848; EC 3.1.-.-]
Polr2M (Dmel_CG3773): RNA polymerase II subunit M [K21987]
PolD3 (Dmel_CG3975): DNA polymerase delta subunit 3, isoform B [K03504]
Tfb5 (Dmel_CG42373): transcription factor B5 [K10845]
Polr2D (Dmel_CG43662): RNA polymerase II subunit D [K03012]
Tfb4 (Dmel_CG5041): transcription factor B4 [K03143]
RfC3 (Dmel_CG5313): replication factor C subunit 3 [K10756]
PolD1 (Dmel_CG5949): DNA polymerase delta subunit 1 [K02327; EC 2.7.7.7]
RfC38 (Dmel_CG6258): replication factor C 38kD subunit, isoform B [K10756]
Xpac (Dmel_CG6358): xeroderma pigmentosum group A-like [K10847]
PolE1 (Dmel_CG6768): DNA polymerase epsilon subunit 1 [K02324; EC 2.7.7.7]
Polr2J (Dmel_CG6840): RNA polymerase II subunit J [K03008]
CycH (Dmel_CG7405): cyclin H [K06634]
Mat1 (Dmel_CG7614): menage a trois 1 [K10842]
mrn (Dmel_CG7764): marionette [K03144]
pic (Dmel_CG7769): piccolo [K10610]
Polr2C (Dmel_CG7885): RNA polymerase II subunit C [K03011]
hay (Dmel_CG8019): haywire, isoform B [K10843; EC 5.6.2.4]
CG8142 (Dmel_CG8142): uncharacterized protein [K10755]
Tfb1 (Dmel_CG8151): transcription factor B1, isoform D [K03141]
Xpc (Dmel_CG8153): xeroderma pigmentosum, complementation group C, isoform A [K10838]
Cul4 (Dmel_CG8711): cullin 4, isoform B [K10609]
PCNA (Dmel_CG9193): proliferating cell nuclear antigen, isoform A [K04802]
RPA2 (Dmel_CG9273): replication protein A2, isoform B [K10739]
Xpd (Dmel_CG9433): xeroderma pigmentosum D [K10844; EC 5.6.2.3]
RPA1 (Dmel_CG9633): replication protein A1 [K07466]

This pathway is Nucleotide excision repair - Drosophila melanogaster (fruit fly).
KEGG pathway dme03420
Class: Genetic Information Processing > Replication and repair

Nucleotide excision repair (NER) is a mechanism to recognize and repair bulky DNA damage caused by compounds, environmental carcinogens, and exposure to UV-light. In humans hereditary defects in the NER pathway are linked to at least three diseases: xeroderma pigmentosum (XP), Cockayne syndrome (CS), and trichothiodystrophy (TTD). The repair of damaged DNA involves at least 30 polypeptides within two different sub-pathways of NER known as transcription-coupled repair (TCR-NER) and global genome repair (GGR-NER). TCR refers to the expedited repair of lesions located in the actively transcribed strand of genes by RNA polymerase II (RNAP II). In GGR-NER the first step of damage recognition involves XPC-hHR23B complex together with XPE complex (in prokaryotes, uvrAB complex). The following steps of GGR-NER and TCR-NER are similar.

Related pathways:
RNA polymerase; Ubiquitin mediated proteolysis

References:
Sugasawa K. [Molecular mechanism of mammalian nucleotide excision repair] Tanpakushitsu Kakusan Koso 46:893-901 (2001)
Nakatsu Y. [Transcription-coupled repair and Cockayne syndrome] Tanpakushitsu Kakusan Koso 46:908-15 (2001)
Nakagawa N et al. [Structure and function of DNA repair enzyme UvrB from Thermus thermophilus HB8] Tanpakushitsu Kakusan Koso 46:968-75 (2001)
Kraemer KH et al. Xeroderma pigmentosum, trichothiodystrophy and Cockayne syndrome: a complex genotype-phenotype relationship. Neuroscience 145:1388-96 (2007) doi:10.1016/j.neuroscience.2006.12.020
Saldivar JS et al. Nucleotide excision repair pathway review I: implications in ovarian cancer and platinum sensitivity. Gynecol Oncol 107:S56-71 (2007) doi:10.1016/j.ygyno.2007.07.043
Sugasawa K. [DNA repair pathways involving Cul4A ubiquitin ligases] Tanpakushitsu Kakusan Koso 51:1339-44 (2006)
Ito S et al. [Cross-talk between DNA repair and transcription: molecular mechanism and disorders] Tanpakushitsu Kakusan Koso 52:1823-31 (2007)
